Organism: Metabacillus sediminilitoris. Proteins placed by automatic annotation (unreviewed entries).

Sub-pathway: L-threonine from L-aspartate
Step 1 of 5: aspartate kinase (EC 2.7.2.4). Genes: E6W99_16590 (A0A4S4BUD7), E6W99_04370 (A0A4S4C2M3), dapG (E6W99_00885, A0A4S4CAT5)
  L-aspartate + ATP = 4-phospho-L-aspartate + ADP [RHEA:23776]
Step 2 of 5: aspartate-semialdehyde dehydrogenase (EC 1.2.1.11). Genes: asd (E6W99_00890, A0A4V3WG57)
  L-aspartate 4-semialdehyde + phosphate + NADP(+) = 4-phospho-L-aspartate + NADPH + H(+) [RHEA:24284]
Step 3 of 5: homoserine dehydrogenase (EC 1.1.1.3). Genes: E6W99_20660 (A0A4S4BPX8), E6W99_07555 (A0A4S4C1P1)
  L-homoserine + NADP(+) = L-aspartate 4-semialdehyde + NADPH + H(+) [RHEA:15761]
Step 4 of 5: homoserine kinase (EC 2.7.1.39). Genes: thrB (E6W99_07565, A0A4S4C0E2)
  L-homoserine + ATP = O-phospho-L-homoserine + ADP + H(+) [RHEA:13985]
Step 5 of 5: threonine synthase (EC 4.2.3.1). Genes: E6W99_07560 (A0A4S4C0N7)
  O-phospho-L-homoserine + H2O = L-threonine + phosphate [RHEA:10840]

Pathway: L-threonine biosynthesis (amino-acid biosynthesis) in Metabacillus sediminilitoris.
